Glutathione metabolism - Corynebacterium efficiens
KEGG pathway cef00480
Organism: Corynebacterium efficiens (Prokaryotes > Bacteria > Actinomycetota > Corynebacterium)
The steps and any description are KEGG's general ones. This genome's genes are matched to them by orthology.
Class: Metabolism > Metabolism of other amino acids

Reactions:
L-Glutamate => gamma-L-Glutamyl-L-cysteine. ATP + L-Glutamate + L-Cysteine <=> ADP + Orthophosphate + gamma-L-Glutamyl-L-cysteine (R00894, EC 6.3.2.2). Catalysed by glutamate---cysteine ligase / carboxylate-amine ligase: CE2574, CE2886.
5-Oxoproline => L-Glutamate. ATP + 5-Oxoproline + 2 H2O <=> ADP + Orthophosphate + L-Glutamate (R00251, EC 3.5.2.9). Catalysed by 5-oxoprolinase (ATP-hydrolysing) subunit A: CE1066.
Glutathione => Glutathione disulfide. Hydrogen peroxide + 2 Glutathione <=> Glutathione disulfide + 2 H2O (R00274, EC 1.11.1.9). Catalysed by glutathione peroxidase: CE2483.
Glutathione => Cys-Gly + L-Glutamate. Glutathione + H2O <=> Cys-Gly + L-Glutamate (R00494, EC 3.4.19.13). Catalysed by gamma-glutamyltranspeptidase / glutathione hydrolase: CE1029.
Cys-Gly => Glycine + L-Cysteine. Cys-Gly + H2O <=> L-Cysteine + Glycine (R00899, EC 3.4.11.1, 3.4.11.2). Catalysed by leucyl aminopeptidase: CE2096; aminopeptidase N: CE2320.
Glutathione + L-Amino acid => (5-L-Glutamyl)-L-amino acid + Cys-Gly. Glutathione + L-Amino acid <=> Cys-Gly + (5-L-Glutamyl)-L-amino acid (R01262, EC 2.3.2.2). Catalysed by gamma-glutamyltranspeptidase / glutathione hydrolase: CE1029.
R-S-Glutathione => R-S-Cysteinylglycine + L-Glutamate. R-S-Glutathione + H2O <=> R-S-Cysteinylglycine + L-Glutamate (R03916, EC 2.3.2.2). Catalysed by gamma-glutamyltranspeptidase / glutathione hydrolase: CE1029.
R-S-Cysteinylglycine => S-Substituted L-cysteine + Glycine. R-S-Cysteinylglycine + H2O <=> S-Substituted L-cysteine + Glycine (R04951, EC 3.4.11.1, 3.4.11.2). Catalysed by leucyl aminopeptidase: CE2096; aminopeptidase N: CE2320.
NADP+ => NADPH. Isocitrate + NADP+ <=> 2-Oxoglutarate + CO2 + NADPH + H+ (R00267, EC 1.1.1.42). Catalysed by isocitrate dehydrogenase: icd (CE0682).
NADP+ => NADPH. 6-Phospho-D-gluconate + NADP+ <=> D-Ribulose 5-phosphate + CO2 + NADPH + H+ (R01528, EC 1.1.1.44). Catalysed by 6-phosphogluconate dehydrogenase: CE1588.
NADP+ => NADPH. beta-D-Glucose 6-phosphate + NADP+ <=> D-Glucono-1,5-lactone 6-phosphate + NADPH + H+ (R02736, EC 1.1.1.363, 1.1.1.49). Catalysed by glucose-6-phosphate 1-dehydrogenase: CE0542, CE1696.
Putrescine => Spermidine. S-Adenosylmethioninamine + Putrescine <=> 5'-Methylthioadenosine + Spermidine (R01920, EC 2.5.1.16). Catalysed by spermidine synthase: CE2547.
Cadaverine => Aminopropylcadaverine. S-Adenosylmethioninamine + Cadaverine <=> 5'-Methylthioadenosine + Aminopropylcadaverine (R08359, EC 2.5.1.16). Catalysed by spermidine synthase: CE2547.
